MapMan bin: Carbohydrate metabolism > sucrose metabolism > triose-phosphate translocation > triose phosphate:phosphate translocator
Species: Dioscorea dumetorum
Database: MapMan bin assignment (PLAZA 5.0)
Identifier: 3.1.1.1
Parent bin: Carbohydrate metabolism > sucrose metabolism > triose-phosphate translocation

Genes assigned to this bin (2):
- DDU792G0019
- DDU556G0191
